Protein translocation > nucleus > nucleocytoplasmic transport > nuclear pore complex (NPC) > outer ring > scaffold nucleoporin (NUP75/85)
Oryza sativa Kitaake, MapMan bin assignment (PLAZA 5.0)

Identifier: 23.5.1.1.1.5
Parent bin: Protein translocation > nucleus > nucleocytoplasmic transport > nuclear pore complex (NPC) > outer ring

Genes assigned to this bin (1):
- OsKitaake01g322700
